# D-Amino acid metabolism - Croceibacterium atlanticum
KEGG pathway aay00470
Organism: Croceibacterium atlanticum (Prokaryotes > Bacteria > Alphaproteobacteria > Croceibacterium)
Projected from a reference pathway through KEGG orthologs, so not all of it need apply to this organism.
Class: Metabolism > Metabolism of other amino acids

## Reactions
  2,5-Dioxopentanoate => 2-Oxoglutarate. 2,5-Dioxopentanoate + NADP+ + H2O <=> 2-Oxoglutarate + NADPH + H+ (R00264, EC 1.2.1.26). Catalysed by 2,5-dioxopentanoate dehydrogenase: aldH (WYH_02188).
  D-Arginine => 5-Guanidino-2-oxopentanoate. D-Arginine + Acceptor + H2O <=> 5-Guanidino-2-oxopentanoate + Ammonia + Reduced acceptor (R11018, EC 1.4.99.6). Catalysed by D-arginine dehydrogenase: hcnC (WYH_01402).
  L-Alanine <=> D-Alanine (R00401, EC 5.1.1.1). Catalysed by alanine racemase: alr (WYH_00528).
  D-Alanine => D-Alanyl-D-alanine. ATP + 2 D-Alanine <=> ADP + Orthophosphate + D-Alanyl-D-alanine (R01150, EC 6.3.2.4). Catalysed by D-alanine-D-alanine ligase: ddl_1 (WYH_00649), ddl_2 (WYH_01341).
  L-Aspartate <=> D-Aspartate (R00491, EC 5.1.1.13). Catalysed by aspartate racemase: racX (WYH_00966).
  D-Glutamine => D-Glutamate. D-Glutamine + H2O <=> D-Glutamate + Ammonia (R01579, EC 3.5.1.2). Catalysed by phosphoribosylformylglycinamidine synthase subunit PurQ / glutaminase: purQ (WYH_01055).
  D-Glutamate => UDP-N-acetylmuramoyl-L-alanyl-D-glutamate. ATP + UDP-N-acetylmuramoyl-L-alanine + D-Glutamate <=> ADP + Orthophosphate + UDP-N-acetylmuramoyl-L-alanyl-D-glutamate (R02783, EC 6.3.2.9). Catalysed by UDP-N-acetylmuramoylalanine--D-glutamate ligase: murD (WYH_01346).
  D-Glutamate => N-Acetyl-D-glutamate. D-Glutamate + Acetyl-CoA <=> N-Acetyl-D-glutamate + CoA (R13096, EC 2.3.1.-). Catalysed by D-glutamate N-acetyltransferase: WYH_00899.
  N-Acetyl-D-glutamate <=> N-Acetyl-L-glutamate (R13097, EC 5.1.1.25). Catalysed by L-Ala-D/L-Glu epimerase / N-acetyl-D-glutamate racemase: ycjG (WYH_00898).
  L-Glutamate <=> D-Glutamate (R00260, EC 5.1.1.3). Catalysed by glutamate racemase: murI (WYH_00744).
  LL-2,6-Diaminoheptanedioate <=> meso-2,6-Diaminoheptanedioate (R02735, EC 5.1.1.7). Catalysed by diaminopimelate epimerase: dapF (WYH_00811).
  meso-2,6-Diaminoheptanedioate => L-Lysine. meso-2,6-Diaminoheptanedioate <=> L-Lysine + CO2 (R00451, EC 4.1.1.20). Catalysed by diaminopimelate decarboxylase: lysA (WYH_01292), btrK (WYH_00663).
